Ascorbate and aldarate metabolism - Providencia heimbachae
KEGG pathway phei00053
Organism: Providencia heimbachae (Prokaryotes > Bacteria > Enterobacteria > Providencia)
Derived from the reference map by orthology, which does not show that the pathway is active here.
Class: Metabolism > Carbohydrate metabolism

[Ascorbate degradation, ascorbate => D-xylulose-5P (module M00550, complete in this genome)]
(1) Ascorbate => L-Ascorbate 6-phosphate. Protein N(pi)-phospho-L-histidine + Ascorbate <=> Protein histidine + L-Ascorbate 6-phosphate (R07671, EC 2.7.1.194). Catalysed by ascorbate PTS system EIIA or EIIAB component: ulaC_1 (NCTC12003_00032), ulaC_2 (NCTC12003_02395); ascorbate PTS system EIIB component: ulaA_1 (NCTC12003_00033), ulaB (NCTC12003_02396); ascorbate PTS system EIIC component: ulaA_1 (NCTC12003_00033), ulaA_2 (NCTC12003_02397).
(2) L-Ascorbate 6-phosphate => 3-Dehydro-L-gulonate 6-phosphate. L-Ascorbate 6-phosphate + H2O <=> 3-Dehydro-L-gulonate 6-phosphate (R07677, EC 3.1.1.-). Catalysed by L-ascorbate 6-phosphate lactonase: ulaG (NCTC12003_00035).
(3) 3-Dehydro-L-gulonate 6-phosphate => L-Xylulose 5-phosphate. 3-Dehydro-L-gulonate 6-phosphate + H+ <=> L-Xylulose 5-phosphate + CO2 (R07125, EC 4.1.1.85). Catalysed by 3-dehydro-L-gulonate-6-phosphate decarboxylase: sgbH (NCTC12003_00031).
(4) L-Xylulose 5-phosphate => L-Ribulose 5-phosphate. L-Ribulose 5-phosphate <=> L-Xylulose 5-phosphate (R03244, EC 5.1.3.22). Catalysed by L-ribulose-5-phosphate 3-epimerase: ulaE (NCTC12003_03471).
(5) L-Ribulose 5-phosphate <=> D-Xylulose 5-phosphate (R05850, EC 5.1.3.4). Catalysed by L-ribulose-5-phosphate 4-epimerase: araD (NCTC12003_03465).

[UDP-GlcA/GalA biosynthesis, UDP-Glc => UDP-GlcA => UDP-GalA (module M00999, complete in this genome)]
(1) UDP-glucose => UDP-glucuronate. UDP-glucose + H2O + 2 NAD+ <=> UDP-glucuronate + 2 NADH + 2 H+ (R00286, EC 1.1.1.22). Catalysed by UDPglucose 6-dehydrogenase: ugd (NCTC12003_03935).
(2) UDP-glucuronate <=> UDP-D-galacturonate (R01385, EC 5.1.3.6). Catalysed by UDP-glucuronate 4-epimerase: galE_4 (NCTC12003_03936).

[Further reactions]
- D-Glucuronate <=> L-Gulonate. L-Gulonate + NADP+ <=> D-Glucuronate + NADPH + H+ (R01481, EC 1.1.1.2). Catalysed by alcohol dehydrogenase (NADP+): dkgA (NCTC12003_03169).
- L-Galactonate => D-Tagaturonate. L-Galactonate + NAD+ <=> D-Tagaturonate + NADH + H+ (R12146, EC 1.1.1.414). Catalysed by L-galactonate 5-dehydrogenase: tdh_1 (NCTC12003_02862).
- 3-Dehydro-L-gulonate => 3-Dehydro-L-gulonate 6-phosphate. 3-Dehydro-L-gulonate + ATP <=> 3-Dehydro-L-gulonate 6-phosphate + ADP (R07127, EC 2.7.1.53). Catalysed by L-xylulokinase: lyx (NCTC12003_03472).

[Compounds on the reference map, across all species]
Pyruvate; 2-Oxoglutarate; UDP-glucose; Ascorbate; GDP-mannose; myo-Inositol; UDP-glucuronate; D-Glucuronate; D-Arabinose; D-Xylulose 5-phosphate; L-Arabinose; D-Galacturonate; 2,5-Dioxopentanoate; L-Arabinonate; D-Tagaturonate; UDP-D-galacturonate; 3-Dehydro-L-gulonate; D-Arabinono-1,4-lactone; 5-Dehydro-4-deoxy-D-glucarate; 2-Dehydro-3-deoxy-L-arabinonate; L-Gulonate; D-Glucarate; D-Arabinonate; D-Galactarate; L-Gulono-1,4-lactone; Monodehydroascorbate; L-Ribulose 5-phosphate; L-Arabinono-1,4-lactone; L-Galactono-1,4-lactone; 2-Hydroxy-3-oxopropanoate; Threonate; L-Galactose; GDP-L-galactose; D-Glucuronolactone; beta-D-Glucuronoside; 3-Dehydro-L-threonate; L-xylo-Hexulonolactone; L-Xylulose 5-phosphate; 2-Dehydro-3-deoxy-D-xylonate; 2-Dehydro-3-deoxy-D-glucarate; 1-Phospho-alpha-D-galacturonate; (4R,5S)-4,5,6-Trihydroxy-2,3-dioxohexanoate; D-Glucuronate 1-phosphate; L-Xylonate; L-Lyxonate; Dehydroascorbate; Dehydro-D-arabinono-1,4-lactone; 3-Dehydro-L-gulonate 6-phosphate; L-Gulose; L-Gulose 1-phosphate; GDP-L-gulose; beta-L-Galactose 1-phosphate; L-Galactonate; L-Ascorbate 6-phosphate; D-Galactaro-1,5-lactone; D-Galactaro-1,4-lactone; L-Galactono-1,5-lactone

[Modules complete in this genome]
- Ascorbate degradation, ascorbate => D-xylulose-5P (M00550)
- UDP-GlcA/GalA biosynthesis, UDP-Glc => UDP-GlcA => UDP-GalA (M00999)

[Related pathways]
- Citrate cycle (TCA cycle); Pentose and glucuronate interconversions; Fructose and mannose metabolism; Amino sugar and nucleotide sugar metabolism; Glyoxylate and dicarboxylate metabolism
